XMP biosynthesis via de novo pathway in Cupriavidus lacunae

Class: Purine metabolism. Proteins placed by automatic annotation (unreviewed entries).

Sub-pathway: XMP from IMP
Step 1 of 1: IMP dehydrogenase (EC 1.1.1.205). Genes: guaB (DN412_18475, A0A370NT85)
  IMP + NAD(+) + H2O = XMP + NADH + H(+) [RHEA:11708]
